# Pantothenate and CoA biosynthesis - Ornithorhynchus anatinus (platypus)
KEGG pathway oaa00770
Organism: Ornithorhynchus anatinus (platypus) (Eukaryotes > Animals > Mammals > Monotremata)
Genes are placed on KEGG's reference pathway by orthology. The organism may not use every step.
Class: Metabolism > Metabolism of cofactors and vitamins

Coenzyme A biosynthesis, pantothenate => CoA (module M00120, complete in this genome)
Step 1: Pantothenate => D-4'-Phosphopantothenate. ATP + Pantothenate <=> ADP + D-4'-Phosphopantothenate (R03018, EC 2.7.1.33). Catalysed by type II pantothenate kinase: PANK3 (100078163), PANK4 (100091583).
Step 2: D-4'-Phosphopantothenate => (R)-4'-Phosphopantothenoyl-L-cysteine. ATP + D-4'-Phosphopantothenate + L-Cysteine <=> AMP + Diphosphate + (R)-4'-Phosphopantothenoyl-L-cysteine (R04230, EC 6.3.2.51). Catalysed by phosphopantothenate---cysteine ligase (ATP): 100073962.
Step 3: (R)-4'-Phosphopantothenoyl-L-cysteine => Pantetheine 4'-phosphate. (R)-4'-Phosphopantothenoyl-L-cysteine <=> Pantetheine 4'-phosphate + CO2 (R03269, EC 4.1.1.36). Catalysed by phosphopantothenoylcysteine decarboxylase: PPCDC (100081247).
Step 4: Pantetheine 4'-phosphate <=> Dephospho-CoA. ATP + Pantetheine 4'-phosphate <=> Diphosphate + Dephospho-CoA (R03035, EC 2.7.7.3). Catalysed by phosphopantetheine adenylyltransferase / dephospho-CoA kinase: COASY (100680675).
Step 5: Dephospho-CoA => CoA. ATP + Dephospho-CoA <=> ADP + CoA (R00130, EC 2.7.1.24). Catalysed by phosphopantetheine adenylyltransferase / dephospho-CoA kinase: COASY.

Further reactions
* L-Valine <=> 3-Methyl-2-oxobutanoic acid. L-Valine + 2-Oxoglutarate <=> 3-Methyl-2-oxobutanoic acid + L-Glutamate (R01214, EC 2.6.1.42). Catalysed by branched-chain amino acid aminotransferase: BCAT1 (100074039), 100086758.
* Pantetheine 4'-phosphate <=> Dephospho-CoA. Dephospho-CoA + H2O <=> Pantetheine 4'-phosphate + AMP (R03036, EC 3.6.1.9). Catalysed by ectonucleotide pyrophosphatase/phosphodiesterase family member 1/3: ENPP1 (100074382), ENPP3 (100074336).
* CoA + Apo-[acyl-carrier protein] => Acyl-carrier protein + Adenosine 3',5'-bisphosphate. CoA + Apo-[acyl-carrier protein] <=> Adenosine 3',5'-bisphosphate + Acyl-carrier protein (R01625, EC 2.7.8.-). Catalysed by 4'-phosphopantetheinyl transferase: 100078035.
* 5,6-Dihydrouracil <=> Uracil. 5,6-Dihydrouracil + NADP+ <=> Uracil + NADPH + H+ (R00978, EC 1.3.1.2). Catalysed by dihydropyrimidine dehydrogenase (NADP+): DPYD (100077139).
* 3-Ureidopropionate => beta-Alanine. 3-Ureidopropionate + H2O <=> beta-Alanine + CO2 + Ammonia (R00905, EC 3.5.1.6). Catalysed by beta-ureidopropionase: UPB1 (100084610).
* Pantetheine => Pantetheine 4'-phosphate. ATP + Pantetheine <=> ADP + Pantetheine 4'-phosphate (R02971, EC 2.7.1.33). Catalysed by type II pantothenate kinase: PANK3, PANK4.
* Pantetheine => Pantothenate. Pantetheine + H2O <=> Pantothenate + Cysteamine (R02973, EC 3.5.1.92). Catalysed by pantetheine hydrolase: VNN1 (100074927), VNN2 (100075001).
* N-((R)-Pantothenoyl)-L-cysteine => (R)-4'-Phosphopantothenoyl-L-cysteine. ATP + N-((R)-Pantothenoyl)-L-cysteine <=> ADP + (R)-4'-Phosphopantothenoyl-L-cysteine (R04391, EC 2.7.1.33). Catalysed by type II pantothenate kinase: PANK3, PANK4.

Modules complete in this genome
* Pyrimidine degradation, uracil => beta-alanine, thymine => 3-aminoisobutanoate (M00046)
* Coenzyme A biosynthesis, pantothenate => CoA (M00120)
